A KEGG organism pathway
Organism: Indicator indicator (greater honeyguide) (Eukaryotes > Animals > Birds > other Telluraves)
Derived from the reference map by orthology, which does not show that the pathway is active here.
Only part of this genome's gene assignments is listed here.

Reaction sequence 1
1. L-Tyrosine => 3-Iodo-L-tyrosine. Hydroiodic acid + 3-Iodo-L-tyrosine <=> Iodine + L-Tyrosine (R03539, EC 1.11.1.8). Catalysed by thyroid peroxidase: TPO (128969079).
2. 3-Iodo-L-tyrosine => 3,5-Diiodo-L-tyrosine. Hydroiodic acid + 3,5-Diiodo-L-tyrosine <=> 3-Iodo-L-tyrosine + Iodine (R03973, EC 1.11.1.8). Catalysed by thyroid peroxidase: TPO.
3. 3,5-Diiodo-L-tyrosine => Triiodothyronine. 3-Iodo-L-tyrosine + 3,5-Diiodo-L-tyrosine + Hydrogen peroxide <=> Triiodothyronine + Dehydroalanine + 2 H2O (R03953, EC 1.11.1.8). Catalysed by thyroid peroxidase: TPO.
4. From the product of step 2: 3,5-Diiodo-L-tyrosine => Thyroxine. 2 3,5-Diiodo-L-tyrosine + Hydrogen peroxide <=> Thyroxine + Dehydroalanine + 2 H2O (R03208, EC 1.11.1.8). Catalysed by thyroid peroxidase: TPO.

Reaction sequence 2 (genes listed for only part of it)
1. L-Tyrosine => 3,4-Dihydroxy-L-phenylalanine. L-Tyrosine + Oxygen <=> 3,4-Dihydroxy-L-phenylalanine + H2O (R00731, EC 1.14.18.1). Catalysed by tyrosinase: TYR (128970907).
2. 3,4-Dihydroxy-L-phenylalanine => Dopamine. 3,4-Dihydroxy-L-phenylalanine <=> Dopamine + CO2 (R02080, EC 4.1.1.28). Catalysed by aromatic-L-amino-acid/L-tryptophan decarboxylase: DDC (128967542).
3. Dopamine => L-Noradrenaline. Reaction R02535.
4. L-Noradrenaline => L-Adrenaline. S-Adenosyl-L-methionine + L-Noradrenaline <=> S-Adenosyl-L-homocysteine + L-Adrenaline (R02533, EC 2.1.1.28). Catalysed by phenylethanolamine N-methyltransferase: PNMT (128978853).

Reaction sequence 3 (genes listed for only part of it)
1. L-Tyrosine <=> 3-(4-Hydroxyphenyl)pyruvate. L-Tyrosine + 2-Oxoglutarate <=> 3-(4-Hydroxyphenyl)pyruvate + L-Glutamate (R00734, EC 2.6.1.1, 2.6.1.5). Catalysed by tyrosine aminotransferase: TAT (128973318); aspartate aminotransferase, mitochondrial: GOT2 (128973301).
2. 3-(4-Hydroxyphenyl)pyruvate => Homogentisate. Reaction R02521.
3. Homogentisate => 4-Maleylacetoacetate. Homogentisate + Oxygen <=> 4-Maleylacetoacetate (R02519, EC 1.13.11.5). Catalysed by homogentisate 1,2-dioxygenase: HGD (128968465).
4. 4-Maleylacetoacetate <=> 4-Fumarylacetoacetate (R03181, EC 5.2.1.2). Catalysed by maleylacetoacetate isomerase: GSTZ1 (128981542).
5. 4-Fumarylacetoacetate => Acetoacetate + Fumarate. Acetoacetate + Fumarate <=> 4-Fumarylacetoacetate + H2O (R01364, EC 3.7.1.2). Catalysed by fumarylacetoacetase: FAH (128972307).

Further reactions
* 3,4-Dihydroxyphenylacetate => Homovanillate. S-Adenosyl-L-methionine + 3,4-Dihydroxyphenylacetate <=> S-Adenosyl-L-homocysteine + Homovanillate (R03304, EC 2.1.1.6). Catalysed by catechol O-methyltransferase: COMT (128975662).
* L-Dopachrome <=> 5,6-Dihydroxyindole-2-carboxylate (R03673, EC 5.3.3.12). Catalysed by dopachrome tautomerase: DCT (128967869).
* 5,6-Dihydroxyindole-2-carboxylate => 5,6-Indolequinone-2-carboxylic acid. 2 5,6-Dihydroxyindole-2-carboxylate + Oxygen <=> 2 5,6-Indolequinone-2-carboxylic acid + 2 H2O (R08965, EC 1.14.18.-). Catalysed by tyrosinase-related protein 1: TYRP1 (128979960).
* 5,6-Dihydroxyindole => Indole-5,6-quinone. 2 5,6-Dihydroxyindole + Oxygen <=> 2 Indole-5,6-quinone + 2 H2O (R04884, EC 1.14.18.1). Catalysed by tyrosinase: TYR.
* L-Tyrosine => Tyramine. L-Tyrosine <=> Tyramine + CO2 (R00736, EC 4.1.1.28). Catalysed by aromatic-L-amino-acid/L-tryptophan decarboxylase: DDC.
* Tyramine => 4-Hydroxyphenylacetaldehyde. Tyramine + H2O + Oxygen <=> 4-Hydroxyphenylacetaldehyde + Ammonia + Hydrogen peroxide (R02382, EC 1.4.3.21, 1.4.3.4). Catalysed by monoamine oxidase: 128968231, MAOB (128977756); primary-amine oxidase: 128978768.
* 3-Fumarylpyruvate => Pyruvate + Fumarate. 3-Fumarylpyruvate + H2O <=> Fumarate + Pyruvate (R01085, EC 3.7.1.5). Catalysed by acylpyruvate hydrolase: FAHD1 (128974531).
* Gentisate aldehyde => 2,5-Dihydroxybenzoate. 2,5-Dihydroxybenzoate + Hydrogen peroxide <=> Gentisate aldehyde + Oxygen + H2O (R02657, EC 1.2.3.1). Catalysed by aldehyde oxidase: AOX1 (128966867).
* L-Tyrosine => Dopaquinone. 3,4-Dihydroxy-L-phenylalanine + L-Tyrosine + Oxygen <=> Dopaquinone + 3,4-Dihydroxy-L-phenylalanine + H2O (R02078, EC 1.14.18.1). Catalysed by tyrosinase: TYR.
* 3-(4-Hydroxyphenyl)pyruvate <=> 2-Hydroxy-3-(4-hydroxyphenyl)propenoate (R03342, EC 5.3.2.1). Catalysed by phenylpyruvate tautomerase: MIF (128975778).
* Dopamine => 3,4-Dihydroxyphenylacetaldehyde. Dopamine + H2O + Oxygen <=> 3,4-Dihydroxyphenylacetaldehyde + Ammonia + Hydrogen peroxide (R04300, EC 1.4.3.21, 1.4.3.4). Catalysed by monoamine oxidase: 128968231, MAOB; primary-amine oxidase: 128978768.
* Dopamine => 3-Methoxytyramine. S-Adenosyl-L-methionine + Dopamine <=> S-Adenosyl-L-homocysteine + 3-Methoxytyramine (R04301, EC 2.1.1.6). Catalysed by catechol O-methyltransferase: COMT.
* 3-Methoxytyramine => 3-Methoxy-4-hydroxyphenylacetaldehyde. 3-Methoxytyramine + H2O + Oxygen <=> 3-Methoxy-4-hydroxyphenylacetaldehyde + Hydrogen peroxide + Ammonia (R04890, EC 1.4.3.4). Catalysed by monoamine oxidase: 128968231, MAOB.
* L-Noradrenaline => 3,4-Dihydroxymandelaldehyde. L-Noradrenaline + H2O + Oxygen <=> 3,4-Dihydroxymandelaldehyde + Ammonia + Hydrogen peroxide (R02532, EC 1.4.3.4). Catalysed by monoamine oxidase: 128968231, MAOB.
* 3,4-Dihydroxymandelate <=> 3-Methoxy-4-hydroxymandelate. S-Adenosyl-L-methionine + 3,4-Dihydroxymandelate <=> S-Adenosyl-L-homocysteine + 3-Methoxy-4-hydroxymandelate (R04887, EC 2.1.1.6). Catalysed by catechol O-methyltransferase: COMT.
* L-Noradrenaline => L-Normetanephrine. S-Adenosyl-L-methionine + L-Noradrenaline <=> S-Adenosyl-L-homocysteine + L-Normetanephrine (R02534, EC 2.1.1.6). Catalysed by catechol O-methyltransferase: COMT.
* L-Normetanephrine => 3-Methoxy-4-hydroxyphenylglycolaldehyde. L-Normetanephrine + H2O + Oxygen <=> 3-Methoxy-4-hydroxyphenylglycolaldehyde + Ammonia + Hydrogen peroxide (R04893, EC 1.4.3.4). Catalysed by monoamine oxidase: 128968231, MAOB.
* L-Adrenaline => 3,4-Dihydroxymandelaldehyde. L-Adrenaline + H2O + Oxygen <=> 3,4-Dihydroxymandelaldehyde + Methylamine + Hydrogen peroxide (R02919, EC 1.4.3.4). Catalysed by monoamine oxidase: 128968231, MAOB.
* L-Adrenaline => L-Metanephrine. S-Adenosyl-L-methionine + L-Adrenaline <=> S-Adenosyl-L-homocysteine + L-Metanephrine (R02920, EC 2.1.1.6). Catalysed by catechol O-methyltransferase: COMT.
* L-Metanephrine => 3-Methoxy-4-hydroxyphenylglycolaldehyde. L-Metanephrine + H2O + Oxygen <=> 3-Methoxy-4-hydroxyphenylglycolaldehyde + Hydrogen peroxide + Methylamine (R04894, EC 1.4.3.4). Catalysed by monoamine oxidase: 128968231, MAOB.
* 3,4-Dihydroxyphenylethyleneglycol <=> 3,4-Dihydroxymandelaldehyde. 3,4-Dihydroxyphenylethyleneglycol + NAD+ <=> 3,4-Dihydroxymandelaldehyde + NADH + H+ (R04880, EC 1.1.1.1). Catalysed by S-(hydroxymethyl)glutathione dehydrogenase / alcohol dehydrogenase: 128968697.
* 3,4-Dihydroxyphenylethyleneglycol => 3-Methoxy-4-hydroxyphenylethyleneglycol. S-Adenosyl-L-methionine + 3,4-Dihydroxyphenylethyleneglycol <=> S-Adenosyl-L-homocysteine + 3-Methoxy-4-hydroxyphenylethyleneglycol (R04881, EC 2.1.1.6). Catalysed by catechol O-methyltransferase: COMT.

The pathway described above: Tyrosine metabolism - Indicator indicator (greater honeyguide)
KEGG pathway iin00350
Class: Metabolism > Amino acid metabolism

Modules complete in this genome
* Thyroid hormone biosynthesis, tyrosine => triiodothyronine/thyroxine (M00043)
* Catecholamine biosynthesis, tyrosine => dopamine => noradrenaline => adrenaline (M00042)
